A KEGG organism pathway
Organism: Ostreococcus lucimarinus (Eukaryotes > Plants > Green algae > Mamiellophyceae)
The steps and any description are KEGG's general ones. This genome's genes are matched to them by orthology.

[Reaction sequence 1 (genes listed for only part of it)]
1) D-Ribulose 1,5-bisphosphate => 2-Phosphoglycolate + 3-Phospho-D-glycerate. D-Ribulose 1,5-bisphosphate + Oxygen <=> 3-Phospho-D-glycerate + 2-Phosphoglycolate (R03140, EC 4.1.1.39). Catalysed by ribulose-bisphosphate carboxylase small chain: OSTLU_28400, OSTLU_89572, OSTLU_42060.
2) 2-Phosphoglycolate => Glycolate. 2-Phosphoglycolate + H2O <=> Glycolate + Orthophosphate (R01334, EC 3.1.3.18). Catalysed by phosphoglycolate phosphatase: OSTLU_33094, OSTLU_5787.
3) Glycolate + Oxygen <=> Glyoxylate + Hydrogen peroxide. Reaction R00475. No gene is listed for this step.
4) Hydrogen peroxide => Oxygen. Reaction R00009. No gene is listed for this step.
5) From the product of step 3: Glyoxylate + L-Glutamate => 2-Oxoglutarate + Glycine. Glycine + 2-Oxoglutarate <=> Glyoxylate + L-Glutamate (R00372, EC 2.6.1.44). Catalysed by alanine-glyoxylate transaminase / serine-glyoxylate transaminase / serine-pyruvate transaminase: OSTLU_18704.
Alternative to step 5: Glyoxylate => Glycine. L-Alanine + Glyoxylate <=> Pyruvate + Glycine (R00369, EC 2.6.1.44). Catalysed by alanine-glyoxylate transaminase / serine-glyoxylate transaminase / serine-pyruvate transaminase: OSTLU_18704.
6) Glycine => L-Serine. 5,10-Methylenetetrahydrofolate + Glycine + H2O <=> Tetrahydrofolate + L-Serine (R00945, EC 2.1.2.1). Catalysed by glycine hydroxymethyltransferase: OSTLU_30421, OSTLU_29554, OSTLU_37794.
7) L-Serine + Glyoxylate <=> Hydroxypyruvate + Glycine (R00588, EC 2.6.1.45). Catalysed by alanine-glyoxylate transaminase / serine-glyoxylate transaminase / serine-pyruvate transaminase: OSTLU_18704.
8) Hydroxypyruvate => D-Glycerate. D-Glycerate + NADP+ <=> Hydroxypyruvate + NADPH + H+ (R01392, EC 1.1.1.79). Catalysed by glyoxylate/succinic semialdehyde reductase: OSTLU_45774, OSTLU_50994.
9) D-Glycerate => 3-Phospho-D-glycerate. ATP + D-Glycerate <=> ADP + 3-Phospho-D-glycerate (R01514, EC 2.7.1.31). Catalysed by D-glycerate 3-kinase: OSTLU_41282.
10) From the product of step 7: Glycine => Ammonia. Glycine + Tetrahydrofolate + NAD+ <=> 5,10-Methylenetetrahydrofolate + Ammonia + CO2 + NADH + H+ (R01221, EC 1.4.1.27). Catalysed by glycine cleavage system P protein (glycine dehydrogenase): OSTLU_26284; dihydrolipoyl dehydrogenase: OSTLU_26614, OSTLU_15203; glycine cleavage system T protein (aminomethyltransferase): OSTLU_26241; glycine cleavage system H protein: OSTLU_27674.

[Further reactions]
Acetyl-CoA + Oxaloacetate <=> Citrate. Citrate + CoA <=> Acetyl-CoA + H2O + Oxaloacetate (R00351, EC 2.3.3.1). Catalysed by citrate synthase: OSTLU_24535, OSTLU_37633.
(S)-Malate <=> Oxaloacetate. (S)-Malate + NAD+ <=> Oxaloacetate + NADH + H+ (R00342, EC 1.1.1.37). Catalysed by malate dehydrogenase: OSTLU_87414; malate dehydrogenase: OSTLU_32875, OSTLU_24671, OSTLU_12282.
Oxalate => Oxalyl-CoA. ATP + Oxalate + CoA <=> AMP + Diphosphate + Oxalyl-CoA (R01558, EC 6.2.1.8). Catalysed by oxalate---CoA ligase: OSTLU_37273.
Glycolate <=> Glyoxylate. Glycolate + NADP+ <=> Glyoxylate + NADPH + H+ (R00465, EC 1.1.1.79). Catalysed by glyoxylate/succinic semialdehyde reductase: OSTLU_45774, OSTLU_50994.
L-Glutamate => L-Glutamine. ATP + L-Glutamate + Ammonia <=> ADP + Orthophosphate + L-Glutamine (R00253, EC 6.3.1.2). Catalysed by glutamine synthetase: OSTLU_39960.
L-Glutamine + 2-Oxoglutarate => L-Glutamate. 2 L-Glutamate + 2 Oxidized ferredoxin <=> L-Glutamine + 2-Oxoglutarate + 2 Reduced ferredoxin + 2 H+ (R00021, EC 1.4.7.1). Catalysed by glutamate synthase (ferredoxin): OSTLU_51965.
Acetate => Acetyl-CoA. ATP + Acetate + CoA <=> AMP + Diphosphate + Acetyl-CoA (R00235, EC 6.2.1.1). Catalysed by acetyl-CoA synthetase: OSTLU_44757, OSTLU_14601.

[Compounds on the reference map, across all species]
Oxygen; CO2; Ammonia; Pyruvate; Acetyl-CoA; L-Glutamate; 2-Oxoglutarate; Hydrogen peroxide; Oxaloacetate; Glycine; Succinate; Glyoxylate; Formate; L-Glutamine; L-Serine; Succinyl-CoA; Propanoyl-CoA; Butanoyl-CoA; (S)-Malate; Citrate; Glycolate; Hydroxypyruvate; 3-Phospho-D-glycerate; Oxalate; D-Glycerate; Glycolaldehyde; Isocitrate; Oxalyl-CoA; Acetoacetyl-CoA; cis-Aconitate; meso-Tartaric acid; 2-Phospho-D-glycerate; (S)-Methylmalonyl-CoA; Formyl-CoA; Crotonoyl-CoA; Pentanoyl-CoA; (R,R)-Tartaric acid; Dihydroxyfumarate; 2-Phosphoglycolate; 4-Hydroxy-2-oxoglutarate; 2-Hydroxy-3-oxopropanoate; D-Ribulose 1,5-bisphosphate; (R)-Methylmalonyl-CoA; Ethylene glycol; Mesaconate; 3-Ethylmalate; 3-Oxalomalate; 3-Propylmalate; Formyl phosphate; 2-Hydroxy-3-oxoadipate; 2-Hydroxy-3-oxosuccinate; trans-2,3-Epoxysuccinate; (R)-3-Hydroxybutanoyl-CoA; L-threo-3-Methylaspartate; L-Malyl-CoA; L-erythro-3-Methylmalyl-CoA; 2-Methylfumaryl-CoA; N-Formylderivatives; (2S)-Ethylmalonyl-CoA; (2S)-Methylsuccinyl-CoA; (2R)-Ethylmalonyl-CoA

The pathway described above: Glyoxylate and dicarboxylate metabolism - Ostreococcus lucimarinus
KEGG pathway olu00630
Class: Metabolism > Carbohydrate metabolism

[Modules complete in this genome]
Glycine cleavage system (M00621)
